Protein lipoylation via endogenous pathway in Ustilago trichophora

Class: Protein modification. Proteins placed by automatic annotation (unreviewed entries).

Sub-pathway: protein N(6)-(lipoyl)lysine from octanoyl-[acyl-carrier-protein]
Step 2 of 2: lipoyl synthase (EC 2.8.1.8). Genes: UTRI_05213 (A0A5C3ELR4), UTRI_05213_B (A0A5C3EM13)
  [[Fe-S] cluster scaffold protein carrying a second [4Fe-4S](2+) cluster] + N(6)-octanoyl-L-lysyl-[protein] + 2 oxidized [2Fe-2S]-[ferredoxin] + 2 S-adenosyl-L-methionine + 4 H(+) = [[Fe-S] cluster scaffold protein] + N(6)-[(R)-dihydrolipoyl]-L-lysyl-[protein] + 4 Fe(3+) + 2 hydrogen sulfide + 2 5'-deoxyadenosine + 2 L-methionine + 2 reduced [2Fe-2S]-[ferredoxin] [RHEA:16585]

Not placed at a step:
Other members. Genes: UTRI_02360 (A0A5C3E915)
